NAD biosynthesis I (from aspartate)

Organism: Zea mays
Source: MaizeCyc Gramene table (computationally predicted pathway/genome database)

Reaction steps:
1. L-aspartate + dioxygen => H+ + 2-iminosuccinate + hydrogen peroxide (EC 1.4.3.16; L-ASPARTATE-OXID-RXN)
   enzyme: L-aspartate oxidase, encoded by GBWI-66166
2. 2-iminosuccinate + glycerone phosphate => quinolinate + 2 H2O + phosphate (EC 2.5.1.72; QUINOLINATE-SYNTHA-RXN)
   enzyme: Quinolinate synthase, encoded by GBWI-74147, GBWI-74601
3. 5-phospho-α-D-ribose 1-diphosphate + quinolinate + 2 H+ => β-nicotinate D-ribonucleotide + diphosphate + CO2 (EC 2.4.2.19; QUINOPRIBOTRANS-RXN)
   enzyme: Nicotinate-nucleotide diphosphorylase (carboxylating), encoded by GBWI-59876, GBWI-80804
4. β-nicotinate D-ribonucleotide + ATP + H+ => nicotinate adenine dinucleotide + diphosphate (EC 2.7.7.18; NICONUCADENYLYLTRAN-RXN)
   enzyme: Nicotinate-nucleotide adenylyltransferase, encoded by GBWI-71366
5. ammonium + ATP + nicotinate adenine dinucleotide => H+ + AMP + diphosphate + NAD+ (EC 6.3.1.5; NAD-SYNTH-NH3-RXN)
   no enzyme is linked to this step in the database
6. ATP + nicotinate adenine dinucleotide + L-glutamine + H2O => H+ + L-glutamate + AMP + diphosphate + NAD+ (EC 6.3.5.1; NAD-SYNTH-GLN-RXN)
   enzyme: NAD(+) synthase (glutamine-hydrolyzing), encoded by GBWI-79962
   follows step 4

Genes (7): GBWI-66166, GBWI-74147, GBWI-74601, GBWI-59876, GBWI-80804, GBWI-71366, GBWI-79962

Identifier: PYRIDNUCSYN-PWY
Synonyms: nicotinamide adenine dinucleotide biosynthesis
Pathway class: NAD Biosynthesis
Evidence in the reference record: experimental

Summary (from the reference record of this pathway):
General background Nicotinamide adenine dinucleotide (NAD) and its phosphorylated derivative, nicotinamide adenine dinucleotide phosphate (NADP) are two of the most important coenzymes in redox reactions in the cell. Generally, NAD is involved in catabolic reactions, while NADP is involved in anabolic reactions. Because of the positive charge on the nitrogen atom in the nicotinamide ring, the oxidized forms of these compounds are often depicted as NAD+ and NADP+, respectively. Most oxidation reactions in cells are accomplished by the removal of hydrogen atoms. In reactions where NAD or NADP participate, two hydrogen atoms are typically removed from the substrate. During the reduction of NAD+ (or NADP+) the molecule acquires two electrons and one proton, while the second proton is released into the medium. Thus a typical reaction involving NAD is in the form: NAD+ + 2H -> NADH + H+ Additional roles for NAD in the cell have been suggested, including involvement in transcriptional regulation, longevity, and age-associated diseases. In yeast, it has been shown that NAD affects longevity and transcriptional silencing through the regulation of the Sir2p family of NAD-dependent deacetylases [PMID 12648681, 14724176]. NAD is synthesized via two major pathway families in both prokaryotic and eukaryotic systems; the de novo pathway, and the salvage pathway. About this pathway As a general rule, most prokaryotes utilize the aspartate de novo pathway, in which the nicotinate moiety of NAD is synthesized from aspartate [PMID 11153263], while in eukaryotes, the de novo pathway starts with tryptophan [PMID 12062417] (NAD de novo biosynthesis II (from tryptophan)). The first attempt to elucidate a procaryotic pathway to NAD was reported by Ortega and Brown in 1960 [PMID 13731310]. They implicated (incorrectly) glycerol and a dicarboxylic acid as precursors in the synthesis of the pyridine ring of NAD in E. coli. Subsequent work by Chandler et al. [PMID 4321550] established that L-aspartate is the dicarboxylic acid precursor. Suzuki et al., in 1973, established that the three carbon precursor is dihydroxyacetone phosphate (DHAP) and not glycerol [PMID 4351074]. In addition, Andreoli et al demonstrated that quinolinate was a key intermediate in this pathway [PMID 14013029]. Eventually it became clear that quinolinate is indeed a precursor, not only in this pathway, but in all known NAD biosynthetic pathways. In plants: In plants current evidence strongly supports the NAD biosynthetic route from L-aspartate. However, the finding of gene homologs encoding enzymes of the early steps in the kynurenine pathway (NAD de novo biosynthesis II (from tryptophan) in the genome sequence of rice (Oryza sativa) does not rule out this pathway in monocotyledones and remains to be further investigated [PMID 16698895] [PMID 14977569]. The genome of the dicotyledonous plant Arabidopsis thaliana contains homologs to all genes that encode enzymatic steps in the corresponding bacterial pathway (this pathway). Many of those homologous sequences are found in cDNA databases [PMID 14593172] which indicates their transcription and functional role as protein encoding genes. The first reaction is the conversion of L-aspartate to iminoaspartate catalyzed by the L-aspartate oxidase (AO). This enzyme has been partially purified from cotton [PMID 6338879]. The cDNA has also been isolated from Arabidopsis thaliana and its molecular function confirmed through functional complementation of L-aspartate oxidase deficient E. coli mutants (nadB-) [PMID 16698895]. It should be pointed out that the catalyzed reaction differs from the enzyme of the same name, assigned to EC 1.4.3.16, which deaminates L-aspartate forming oxaloacetate and NH3. Comparable to the L-aspartate oxidase of Arabidopsis thaliana the quinolinate synthase (QS) of this plant has been identified using a genomic approach. It could be demonstrated that the recombinant protein complemented quinolinate synthase deficient E. coli mutants (nadA-) as well as the embryo-lethal phenotype of the homozygous allele in Arabidopsis [PMID 16698895]. The third reaction in the early steps of NAD biosynthesis from L-aspartate is catalyzed by quinolinate phosphoribosyltransferase (QPRtase) which has been isolated and characterized from different plants [PMID 4422841] [PMID 11198422] [PMID 16698895]. The enzyme catalyzes the formation of nicotinate mononucleotide (NaMN) the first intermediate that is also a component of the NAD recycling cycle [PMID 16714307]. The activity of the last two enzymes of the pathway, nicotinic-acid mononucleotide adenylyltransferase (NaMN-AT) and NAD synthase (NAD-S) has been determined in tobacco. For Arabidopsis thaliana those enzymes have been shown to exist as homologs in the genome, each of them encoded by a single gene [PMID 16698895] [PMID 14977569] but their biochemical function remains to be confirmed.
